ecModel (Yeast-Species-GEMs, ec_Saccharomyces_eubayanus_GEM): Exchange and demand reactions
Organism: Saccharomyces eubayanus
494 reactions.

Boundary reactions, extracellular, leaves the system: (1->3)-beta-D-glucan; (R)-carnitine; (R)-lactate; (R)-mevalonate; (R)-pantothenate; (R,R)-2,3-butanediol; (S)-3-methyl-2-oxopentanoate; (S)-lactate; (S)-malate; 1-(sn-glycero-3-phospho)-1D-myo-inositol; 1-acylglycerophosphocholine; 2'-deoxyadenosine; 2'-deoxyguanosine; 2'-deoxyinosine; 2'-deoxyuridine; 2-isopropylmalate; 2-methylbutanal; 2-methylbutanol; 2-methylbutyl acetate; 2-oxoglutarate; 2-phenylethanol; 3-methylbutanal; 4-aminobenzoate; 5-aminolevulinate; 5-formyltetrahydrofolic acid; 7,8-diaminononanoate; 8-amino-7-oxononanoate; 9H-xanthine; acetaldehyde; acetate; adenine; adenosine 3',5'-bismonophosphate; adenosine; allantoate; allantoin; trehalose; alpha-D-glucosamine 6-phosphate; ammonium; biotin; carbon dioxide; choline; citrate; cytidine; cytosine; D-arabinose; D-fructose; D-galactose; D-galacturonate; D-glucitol; D-mannose; D-ribose; D-xylose; decanoate; deoxycytidine; dTTP; episterol; ergosterol; ethanol; ethanolamine; ethyl acetate; fecosterol; FMN; folate; formate; fumarate; gamma-aminobutyrate; glutathione disulfide; glutathione; glycerol; L-glycine; glycolaldehyde; glyoxylate; guanine; guanosine; H+; hexadecanal; hypoxanthine; indol-3-ylacetaldehyde; inosine; iron(2+); isoamyl acetate; isoamylol; isobutanol; isobutyl acetate; isobutyraldehyde; L-alanine; L-arabinitol; L-arabinose; L-arginine; L-asparagine; L-aspartate; L-cysteine; L-glucitol; L-glutamate; L-glutamine; L-histidine; L-homoserine; L-isoleucine; L-leucine; L-lysine; L-methionine; L-phenylalanine; L-proline; L-serine; L-sorbose; L-threonine; L-tryptophan; L-tyrosine; L-valine; lanosterol; laurate; maltose; myo-inositol; N,N'-diformyldityrosine; nicotinate; NMN; octanoate; ornithine; oxaloacetate; palmitate; palmitoleate; pectin; phenethyl acetate; phenylacetaldehyde; phosphate; potassium; putrescine; pyridoxine; pyruvate; riboflavin; S-adenosyl-L-methionine; S-methyl-L-methionine; sn-glycero-3-phosphocholine; sodium; spermidine; spermine; stearate; succinate; sucrose; sulphate; sulphite; taurine; TDP; thiamine; TMP; thymidine; tryptophol; uracil; urea; uridine.
Boundary reactions, extracellular, leaves the system: H2O; xanthosine; xylitol; zymosterol; 14-demethyllanosterol; ergosta-5,7,22,24(28)-tetraen-3beta-ol; butyrate; hexanoate; oleate; myristate; raffinose; melibiose; cysteamine; methanol; Ala-Gly; 3-oxalomalate(3-); 6-O-alpha-D-glucopyranosyl-D-fructofuranose; 5-dehydro-D-gluconate; D-tagatose; turanose; D-glucose 6-phosphate; alpha-maltotriose; D-glucose 1-phosphate; methyl alpha-D-glucopyranoside; D-Glucosamine; glycerone; Ala-Gln; Ala-Leu; Gly-Gln; Ala-His; Gly-Asn; Ala-Glu; Gly-Met; Ala-Asp; Gly-Glu; Ala-Thr; Met-Ala; L-citrulline; 2-aminobutanoate; choline phosphate; glycerol 1-phosphate; 2-phospho-D-glyceric acid; GMP; 3-phospho-serine; O-phosphonatooxy-D-serine(2-); diphosphate; triphosphate; phosphoenolpyruvate; N(omega)-phospho-L-arginine; carbamoyl phosphate; O-phosphoethanolamine; cysteamine S-phosphate; guanosine 2'-monophosphate; glycerol 2-phosphate(2-); 3'-GMP; 2-phosphoglycolate; 6-phospho-D-gluconate; D-mannose 6-phosphate; 2',3'-cyclic GMP; O(4)-phospho-L-tyrosine; O-phospho-L-threonine; 3-phosphonato-D-glycerate(3-); adenosine 2'-phosphate; 3'-AMP; 2',3'-cyclic AMP; D-mannose 1-phosphate; AMP; N(alpha)-acetyl-L-methionine; L-Methionine S-oxide; 3-sulfino-L-alanine; N-acetyl-L-cysteine; L-cysteate; 2-hydroxyethane-1-sulfonate; acetoacetate; N-acetyl-L-glutamate; UMP; CMP; thymidine 5'-monophosphate; thymidine 3'-monophosphate; cytidine 2'-phosphate; uridine 2'-phosphate; 3'-UMP; 2',3'-cyclic CMP; 2',3'-cyclic UMP; chloride; Cu2(+); Mn(2+); Zn(2+); Mg(2+); Ca(2+).
Boundary reactions, extracellular, closed by default: bicarbonate; D-glucose; oxygen; (1->3)-beta-D-glucan; (R)-carnitine; (R)-lactate; (R)-mevalonate; (R)-pantothenate; (R,R)-2,3-butanediol; (S)-3-methyl-2-oxopentanoate; (S)-lactate; (S)-malate; 1-(sn-glycero-3-phospho)-1D-myo-inositol; 1-acylglycerophosphocholine; 2'-deoxyadenosine; 2'-deoxyguanosine; 2'-deoxyinosine; 2'-deoxyuridine; 2-isopropylmalate; 2-methylbutanal; 2-methylbutanol; 2-methylbutyl acetate; 2-oxoglutarate; 2-phenylethanol; 3-methylbutanal; 4-aminobenzoate; 5-aminolevulinate; 5-formyltetrahydrofolic acid; 7,8-diaminononanoate; 8-amino-7-oxononanoate; 9H-xanthine; acetaldehyde; acetate; adenine; adenosine 3',5'-bismonophosphate; adenosine; allantoate; allantoin; trehalose; alpha-D-glucosamine 6-phosphate; bicarbonate; biotin; carbon dioxide; choline; citrate; cytidine; cytosine; D-arabinose; D-fructose; D-galactose; D-galacturonate; D-glucitol; D-mannose; D-ribose; D-xylose; decanoate; deoxycytidine; dTTP; episterol; ergosterol; ethanol; ethanolamine; ethyl acetate; fecosterol; FMN; folate; formate; fumarate; gamma-aminobutyrate; glutathione disulfide; glutathione; glycerol; L-glycine; glycolaldehyde; glyoxylate; guanine; guanosine; hexadecanal; hypoxanthine; indol-3-ylacetaldehyde; inosine; isoamyl acetate; isoamylol; isobutanol; isobutyl acetate; isobutyraldehyde; L-alanine; L-arabinitol; L-arabinose; L-arginine; L-asparagine; L-aspartate; L-cysteine; L-glucitol; L-glutamate; L-glutamine; L-histidine; L-homoserine; L-isoleucine; L-leucine; L-lysine; L-methionine; L-phenylalanine; L-proline; L-serine; L-sorbose; L-threonine; L-tryptophan; L-tyrosine; L-valine; lanosterol; laurate; maltose; myo-inositol; N,N'-diformyldityrosine; nicotinate; NMN; octanoate; ornithine; oxaloacetate; palmitate; palmitoleate; pectin; phenethyl acetate; phenylacetaldehyde; putrescine; pyridoxine; pyruvate; riboflavin; S-adenosyl-L-methionine; S-methyl-L-methionine; sn-glycero-3-phosphocholine; spermidine; spermine; stearate; succinate; sucrose; sulphite; taurine; TDP; thiamine; TMP; thymidine; tryptophol; uracil; urea; uridine; xanthosine; xylitol; zymosterol.
Boundary reactions, extracellular, closed by default: 14-demethyllanosterol; ergosta-5,7,22,24(28)-tetraen-3beta-ol; butyrate; hexanoate; oleate; myristate; raffinose; melibiose; cysteamine; methanol; Ala-Gly; 3-oxalomalate(3-); 6-O-alpha-D-glucopyranosyl-D-fructofuranose; 5-dehydro-D-gluconate; D-tagatose; turanose; D-glucose 6-phosphate; alpha-maltotriose; D-glucose 1-phosphate; methyl alpha-D-glucopyranoside; D-Glucosamine; glycerone; Ala-Gln; Ala-Leu; Gly-Gln; Ala-His; Gly-Asn; Ala-Glu; Gly-Met; Ala-Asp; Gly-Glu; Ala-Thr; Met-Ala; L-citrulline; 2-aminobutanoate; choline phosphate; glycerol 1-phosphate; 2-phospho-D-glyceric acid; GMP; 3-phospho-serine; O-phosphonatooxy-D-serine(2-); diphosphate; triphosphate; phosphoenolpyruvate; N(omega)-phospho-L-arginine; carbamoyl phosphate; O-phosphoethanolamine; cysteamine S-phosphate; guanosine 2'-monophosphate; glycerol 2-phosphate(2-); 3'-GMP; 2-phosphoglycolate; 6-phospho-D-gluconate; D-mannose 6-phosphate; 2',3'-cyclic GMP; O(4)-phospho-L-tyrosine; O-phospho-L-threonine; 3-phosphonato-D-glycerate(3-); adenosine 2'-phosphate; 3'-AMP; 2',3'-cyclic AMP; D-mannose 1-phosphate; AMP; N(alpha)-acetyl-L-methionine; L-Methionine S-oxide; 3-sulfino-L-alanine; N-acetyl-L-cysteine; L-cysteate; 2-hydroxyethane-1-sulfonate; acetoacetate; N-acetyl-L-glutamate; UMP; CMP; thymidine 5'-monophosphate; thymidine 3'-monophosphate; cytidine 2'-phosphate; uridine 2'-phosphate; 3'-UMP; 2',3'-cyclic CMP; 2',3'-cyclic UMP.
Boundary reactions, cytoplasm, leaves the system: biomass.
Boundary reactions, cytoplasm, closed by default: lipid backbone; lipid chain; biomass; lipid backbone; lipid chain; cofactor.
Boundary reactions, cytoplasm, enters the system: cofactor.
Boundary reactions, extracellular, enters the system: ammonium; D-glucose; H+; iron(2+); oxygen; phosphate; potassium; sodium; sulphate; H2O; chloride; Cu2(+); Mn(2+); Zn(2+); Mg(2+); Ca(2+).